Homocysteine biosynthesis

Organism: Oryza barthii
Source: Plant Reactome R-OBA-1119450; GO: obsolete homocysteine biosynthetic process (GO:0071268)

Inferred computationally, by protein orthology, from the curated rice pathway; names of forms and residue numbers follow that pathway's proteins.

Parent pathway: Amino acid biosynthesis

Steps:

Step 1. Homoserine O-acetyltransferase
Equation: homoserine + Ac-CoA => O-acetyl-L-homoserine + CoA-SH
Takes place in: cytosol
Catalysed by: homoserine O-acetyltransferase, homoserine O-acetyltransferase activity (EC 2.3.1.31)
Where:
  homoserine = L-homoserine
  Ac-CoA = acetyl-CoA(4-)
  CoA-SH = coenzyme A(4-)
  homoserine O-acetyltransferase = any of OBART02G29570, OBART01G23940

Genes (2): OBART01G23940, OBART02G29570